Carbon fixation in photosynthetic organisms - Corynebacterium suedekumii
KEGG pathway csue00710
Organism: Corynebacterium suedekumii (Prokaryotes > Bacteria > Actinomycetota > Corynebacterium)
Genes are placed on KEGG's reference pathway by orthology. The organism may not use every step.
Only part of this genome's gene assignments is listed here.
Class: Metabolism > Energy metabolism

Reductive pentose phosphate cycle (Calvin cycle) (module M00165, partly present)
1. CO2 + D-Ribulose 1,5-bisphosphate => 3-Phospho-D-glycerate. Reaction R00024.
2. 3-Phospho-D-glycerate => 3-Phospho-D-glyceroyl phosphate. ATP + 3-Phospho-D-glycerate <=> ADP + 3-Phospho-D-glyceroyl phosphate (R01512, EC 2.7.2.3). Catalysed by phosphoglycerate kinase: pgk (QP029_11335).
3. 3-Phospho-D-glyceroyl phosphate => D-Glyceraldehyde 3-phosphate. Reaction R01061 or R01063.
4. D-Glyceraldehyde 3-phosphate <=> Glycerone phosphate (R01015, EC 5.3.1.1). Catalysed by triosephosphate isomerase (TIM): tpiA (QP029_11330).
5. D-Glyceraldehyde 3-phosphate + Glycerone phosphate => D-Fructose 1,6-bisphosphate. D-Fructose 1,6-bisphosphate <=> Glycerone phosphate + D-Glyceraldehyde 3-phosphate (R01068, EC 4.1.2.13). Catalysed by fructose-bisphosphate aldolase, class II: fbaA (QP029_02610).
6. D-Fructose 1,6-bisphosphate => D-Fructose 6-phosphate. D-Fructose 1,6-bisphosphate + H2O <=> D-Fructose 6-phosphate + Orthophosphate (R00762, EC 3.1.3.11). Catalysed by fructose-1,6-bisphosphatase II: glpX (QP029_08600).
7. D-Fructose 6-phosphate + D-Glyceraldehyde 3-phosphate <=> D-Erythrose 4-phosphate + D-Xylulose 5-phosphate (R01067, EC 2.2.1.1). Catalysed by transketolase: tkt (QP029_11290).
8. D-Erythrose 4-phosphate + Glycerone phosphate => Sedoheptulose 1,7-bisphosphate. Sedoheptulose 1,7-bisphosphate <=> Glycerone phosphate + D-Erythrose 4-phosphate (R01829, EC 4.1.2.13). Catalysed by fructose-bisphosphate aldolase, class II: fbaA.
9. From the product of step 7: D-Erythrose 4-phosphate + D-Fructose 6-phosphate => Sedoheptulose 7-phosphate + D-Glyceraldehyde 3-phosphate. Sedoheptulose 7-phosphate + D-Glyceraldehyde 3-phosphate <=> D-Erythrose 4-phosphate + D-Fructose 6-phosphate (R08575, EC 2.2.1.2). Catalysed by transaldolase: tal (QP029_11295).
10. From the product of step 8: Sedoheptulose 1,7-bisphosphate => Sedoheptulose 7-phosphate. Reaction R01845.
11. Sedoheptulose 7-phosphate + D-Glyceraldehyde 3-phosphate <=> D-Ribose 5-phosphate + D-Xylulose 5-phosphate (R01641, EC 2.2.1.1). Catalysed by transketolase: tkt.
12. D-Ribose 5-phosphate => D-Ribulose 5-phosphate. Reaction R01056.
13. From the product of step 11: D-Xylulose 5-phosphate => D-Ribulose 5-phosphate. D-Ribulose 5-phosphate <=> D-Xylulose 5-phosphate (R01529, EC 5.1.3.1). Catalysed by ribulose-phosphate 3-epimerase: rpe (QP029_11390).
14. D-Ribulose 5-phosphate => D-Ribulose 1,5-bisphosphate. Reaction R01523.

Further reactions
- Phosphoenolpyruvate => Oxaloacetate. Orthophosphate + Oxaloacetate <=> H2O + Phosphoenolpyruvate + CO2 (R00345, EC 4.1.1.31). Catalysed by phosphoenolpyruvate carboxylase: ppc (QP029_11325).
